Glycerophospholipid metabolism - Bombella sp. ESL0368
KEGG pathway bob00564
Organism: Bombella sp. ESL0368 (Prokaryotes > Bacteria > Alphaproteobacteria > Bombella)
Genes are placed on KEGG's reference pathway by orthology. The organism may not use every step.
Class: Metabolism > Lipid metabolism

Phosphatidylcholine (PC) biosynthesis, PE => PC (module M00091, complete in this genome)
1. Phosphatidylethanolamine => Phosphatidyl-N-methylethanolamine. S-Adenosyl-L-methionine + Phosphatidylethanolamine <=> S-Adenosyl-L-homocysteine + Phosphatidyl-N-methylethanolamine (R02056, EC 2.1.1.17). Catalysed by phosphatidylethanolamine/phosphatidyl-N-methylethanolamine N-methyltransferase: GN304_03435.
2. Phosphatidyl-N-methylethanolamine => Phosphatidyl-N-dimethylethanolamine. S-Adenosyl-L-methionine + Phosphatidyl-N-methylethanolamine <=> S-Adenosyl-L-homocysteine + Phosphatidyl-N-dimethylethanolamine (R03424, EC 2.1.1.71). Catalysed by phosphatidylethanolamine/phosphatidyl-N-methylethanolamine N-methyltransferase: GN304_03435.
3. Phosphatidyl-N-dimethylethanolamine => Phosphatidylcholine. S-Adenosyl-L-methionine + Phosphatidyl-N-dimethylethanolamine <=> S-Adenosyl-L-homocysteine + Phosphatidylcholine (R01320, EC 2.1.1.71). Catalysed by phosphatidylethanolamine/phosphatidyl-N-methylethanolamine N-methyltransferase: GN304_03435.

Phosphatidylethanolamine (PE) biosynthesis, PA => PS => PE (module M00093, complete in this genome)
1. Phosphatidate => CDP-diacylglycerol. CTP + Phosphatidate <=> Diphosphate + CDP-diacylglycerol (R01799, EC 2.7.7.41). Catalysed by phosphatidate cytidylyltransferase: GN304_03215.
2. CDP-diacylglycerol => Phosphatidylserine. CDP-diacylglycerol + L-Serine <=> CMP + Phosphatidylserine (R01800, EC 2.7.8.8). Catalysed by CDP-diacylglycerol---serine O-phosphatidyltransferase: GN304_06270.
3. Phosphatidylserine => Phosphatidylethanolamine. Phosphatidylserine <=> Phosphatidylethanolamine + CO2 (R02055, EC 4.1.1.65). Catalysed by phosphatidylserine decarboxylase: GN304_06265.

Further reactions
  1,2-Diacyl-sn-glycerol => Phosphatidate. ATP + 1,2-Diacyl-sn-glycerol <=> ADP + Phosphatidate (R02240, EC 2.7.1.107). Catalysed by diacylglycerol kinase (ATP): GN304_06280.
  sn-Glycerol 3-phosphate <=> Glycerone phosphate. sn-Glycerol 3-phosphate + NAD+ <=> Glycerone phosphate + NADH + H+ (R00842, EC 1.1.1.94). Catalysed by glycerol-3-phosphate dehydrogenase (NAD(P)+): GN304_03515.
  1-Acyl-sn-glycerol 3-phosphate => Phosphatidate. Phosphatidate + CoA <=> 1-Acyl-sn-glycerol 3-phosphate + Acyl-CoA (R02241, EC 2.3.1.51). Catalysed by 1-acyl-sn-glycerol-3-phosphate acyltransferase: GN304_06230.
  sn-Glycerol 3-phosphate <=> Glycerone phosphate. sn-Glycerol 3-phosphate + NADP+ <=> Glycerone phosphate + NADPH + H+ (R00844, EC 1.1.1.94). Catalysed by glycerol-3-phosphate dehydrogenase (NAD(P)+): GN304_03515.
  sn-Glycerol 3-phosphate => 1-Acyl-sn-glycerol 3-phosphate. Acyl phosphate + sn-Glycerol 3-phosphate <=> 1-Acyl-sn-glycerol 3-phosphate + Orthophosphate (R12241, EC 2.3.1.275). Catalysed by acyl phosphate:glycerol-3-phosphate acyltransferase: plsY (GN304_02030).
  CDP-diacylglycerol + Phosphatidylglycerol => Cardiolipin. Phosphatidylglycerol + CDP-diacylglycerol <=> Cardiolipin + CMP (R02030, EC 2.7.8.41). Catalysed by cardiolipin synthase (CMP-forming): pgsA (GN304_03990).
  Phosphatidylglycerol => Cardiolipin. 2 Phosphatidylglycerol <=> Cardiolipin + Glycerol (R07390, EC 2.7.8.-). Catalysed by cardiolipin synthase A/B: GN304_03850.

Modules complete in this genome
  Phosphatidylcholine (PC) biosynthesis, PE => PC (M00091)
  Phosphatidylethanolamine (PE) biosynthesis, PA => PS => PE (M00093)
